Methylglyoxal Metabolism in Luteipulveratus halotolerans C296001
Subsystem of EMBL GEMs Luteipulveratus halotolerans C296001, a genome-scale metabolic model of Luteipulveratus halotolerans C296001. It holds 4 reactions and 7 genes.
The model file names no subsystems; reactions are grouped by the subsystem or pathway that their identifiers have in BiGG, VMH, KEGG or MetaCyc, so a group may be only a fragment of its pathway.

1. Methylglyoxal synthase, EC 4.2.3.3
   Dihydroxyacetone phosphate -> Methylglyoxal + Phosphate  (cytosol)
   Genes: WP_050671555.1 (can also be spontaneous)

2. Aldose reductase (methylglyoxal), EC 1.1.1.-
   H+ + Methylglyoxal + NADPH -> Acetol + NADP+  (cytosol)
   Genes: WP_050670202.1 or WP_050670453.1 or WP_050671072.1

3. Lactoylglutathione lyase, EC 4.4.1.5
   Reduced glutathione + Methylglyoxal -> (R)-S-Lactoylglutathione  (cytosol)
   Genes: WP_050670323.1

4. Hydroxyacylglutathione hydrolase, EC 3.1.2.6
   H2O + (R)-S-Lactoylglutathione -> Reduced glutathione + H+ + D-Lactate  (cytosol)
   Genes: WP_050671971.1 or WP_082221144.1